Organism: Calamus simplicifolius
Source: MapMan bin assignment (PLAZA 5.0)

S-adenosyl methionine decarboxylase (10):
CALSI_Maker00009644, CALSI_Maker00034924, CALSI_Maker00026907, CALSI_Maker00022992, CALSI_Maker00051235, CALSI_Maker00009113, CALSI_Maker00038611, CALSI_Maker00005786, CALSI_Maker00030156, CALSI_Maker00019587

Synthase (1):
CALSI_Maker00004324

Thermospermine synthase (2):
CALSI_Maker00014282, CALSI_Maker00038043

MapMan bin: Polyamine metabolism > spermidine biosynthesis
Identifier: 8.2
Parent bin: Polyamine metabolism
Child terms with annotated genes: Polyamine metabolism > spermidine biosynthesis > S-adenosyl methionine decarboxylase (10); Polyamine metabolism > spermidine biosynthesis > spermidine synthase (1); Polyamine metabolism > spermidine biosynthesis > thermospermine synthase (2)
